Organism: Parolsenella catena JCM 31932, genome GCF_003966955.1 (Actinomycetota); 3 of 6 orthologous groups of one pathway present.

- PpsA, Phosphoenolpyruvate synthase/pyruvate phosphate dikinase (COG0574; EC 2.7.9.1;EC 2.7.9.2): Pcatena_RS06000 (WP_126422546.1, 928 aa)
  pyruvate + phosphate + ATP = phosphoenolpyruvate + AMP + diphosphate + H(+); pyruvate + ATP + H2O = phosphoenolpyruvate + AMP + phosphate + 2 H(+)
- PckA, Phosphoenolpyruvate carboxykinase, ATP-dependent (COG1866; EC 4.1.1.49): Pcatena_RS03520 (WP_126421670.1, 536 aa)
  oxaloacetate + ATP = phosphoenolpyruvate + ADP + CO2
- FbpC, Fructose-1,6-bisphosphatase (COG3855; EC 3.1.3.11): Pcatena_RS03550 (WP_198433423.1, 635 aa)
  beta-D-fructose 1,6-bisphosphate + H2O = beta-D-fructose 6-phosphate + phosphate
Not found in this genome: PckG (COG1274), Fbp (COG0158), SuhB (COG0483)

Pathway or system: Gluconeogenesis.
